Biotin biosynthesis in Halobacillus halophilus DSM 2266

Class: Cofactor biosynthesis. Proteins placed by automatic annotation (unreviewed entries).

Member: 8-amino-7-oxononanoate synthase (EC 2.3.1.47). Genes: HBHAL_3115 (I0JMU2)
  6-carboxyhexanoyl-[ACP] + L-alanine + H(+) = (8S)-8-amino-7-oxononanoate + holo-[ACP] + CO2 [RHEA:42288]
